Organism: Solanum lycopersicum
Source: MapMan bin assignment (PLAZA 5.0)

TNL-mediated (31):
Solyc01g102850.3, LOC101253784, Solyc12g096880.3, Solyc02g032200.4, Solyc01g113620.3, LOC101254517, LOC101251733, Solyc01g066020.3, LOC101248007, LOC101245240, Solyc11g011080.3, LOC101254091, Bs4, Solyc01g102840.3, Solyc07g055390.1, Solyc01g008800.3, LOC101264419, Solyc11g062150.3, LOC101244988, Solyc07g052770.2, LOC101248357, LOC101267766, Solyc07g052780.3, Solyc12g097020.2, LOC101265700,
LOC101268751, Solyc05g024360.1, LOC101248239, Solyc01g102880.3, LOC138348015, Solyc04g007320.3

RIN4-RPM1 immune signalling (11):
LOC101251600, LOC101249560, Solyc07g008610.3, Solyc05g025820.4, LOC101248708, LOC101250267, LOC543684, LOC101265518, Solyc08g005440.3, Solyc10g012190.3, LOC101260623

Regulatory protein (2):
- LOC101251120 (protein NDR1-like)
- Solyc12g005230.3

EDS1-PAD4/SAG101 signalling heterodimers (4):
- LOC101257028 (lipase-like PAD4)
- EDS1 (protein EDS1)
- LOC101260601 (senescence-associated carboxylesterase 101)
- LOC101246309 (senescence-associated carboxylesterase 101)

Co-regulatory protein (1):
- Solyc11g072290.3

Suppressor protein (1):
LOC101251737

MapMan bin: External stimuli response > pathogen > effector-triggered immunity (ETI) network
Identifier: 26.9.2
Parent bin: External stimuli response > pathogen
Child terms with annotated genes: External stimuli response > pathogen > effector-triggered immunity (ETI) network > TNL-mediated effector-triggered immunity (31); External stimuli response > pathogen > effector-triggered immunity (ETI) network > RIN4-RPM1 immune signalling (11); External stimuli response > pathogen > effector-triggered immunity (ETI) network > regulatory protein (NDR1) (2); External stimuli response > pathogen > effector-triggered immunity (ETI) network > EDS1-PAD4/SAG101 signalling heterodimers (4); External stimuli response > pathogen > effector-triggered immunity (ETI) network > co-regulatory protein (RAR1) (1); External stimuli response > pathogen > effector-triggered immunity (ETI) network > immunity suppressor protein (SOBER/TIPSY) (1)
